Biotin metabolism - Girardinichthys multiradiatus (darkedged splitfin)
KEGG pathway gmu00780
Organism: Girardinichthys multiradiatus (darkedged splitfin) (Eukaryotes > Animals > Fishes > other Teleostei)
Derived from the reference map by orthology, which does not show that the pathway is active here.
Class: Metabolism > Metabolism of cofactors and vitamins

Biotin (vitamin H or vitamin B7) is the essential cofactor of biotin-dependent carboxylases, such as pyruvate carboxylase and acetyl-CoA carboxylase. Mammals cannot synthesize biotin, while in bacteria, fungi, and plants it is synthesized from pimelate thioester through different pathways. In E. coli and many organisms, pimelate thioester is derived from malonyl-ACP. The pathway starts with the methylation to malonyl-ACP methyl ester, followed by the fatty acid chain elongation cycle to form pimeloyl-ACP methyl ester, which is then demethylated to form pimeloyl-ACP. Pimeloyl-ACP is converted to biotin through the final four steps in the biotin bicyclic ring assembly, which are conserved among biotin-producing organisms. In B. subtilis, biotin is derived from pimeloyl-ACP formed by oxidative cleavage of long-chain acyl-ACPs. Some bacteria synthesize biotin from pimeloyl-CoA derived from pimelate. Biotin is covalently attached to biotin-dependent carboxylase by biotin protein ligase, also known as holocarboxylase synthase in mammals, to form an active holocarboxylase. After degradation of the biotinylated carboxylase into biocytin, it is further degraded by biotinidase to release free biotin, which is recycled in holocarboxylase synthesis. Biotin is catabolized by beta-oxidation of the valeric acid side chain or oxidation of sulfur in the heterocyclic ring.

## Reactions
- Malonyl-[acp] methyl ester => 3-Ketoglutaryl-[acp] methyl ester. Malonyl-[acp] methyl ester + Malonyl-[acyl-carrier protein] <=> 3-Ketoglutaryl-[acp] methyl ester + CO2 + Acyl-carrier protein (R10115, EC 2.3.1.179). Catalysed by 3-oxoacyl-[acyl-carrier-protein] synthase II: oxsm (124879801).
- Glutaryl-[acp] methyl ester => 3-Ketopimeloyl-[acp] methyl ester. Glutaryl-[acp] methyl ester + Malonyl-[acyl-carrier protein] <=> 3-Ketopimeloyl-[acp] methyl ester + CO2 + Acyl-carrier protein (R10119, EC 2.3.1.179). Catalysed by 3-oxoacyl-[acyl-carrier-protein] synthase II: oxsm.
- Biotin => Biotinyl-5'-AMP. ATP + Biotin <=> Diphosphate + Biotinyl-5'-AMP (R01074, EC 6.3.4.10, 6.3.4.11, 6.3.4.15, 6.3.4.9). Catalysed by biotin---protein ligase: hlcs (124876218).
- Biotinyl-5'-AMP => Holo-[carboxylase]. Biotinyl-5'-AMP + Apo-[carboxylase] <=> AMP + Holo-[carboxylase] (R05145, EC 6.3.4.10, 6.3.4.11, 6.3.4.15, 6.3.4.9). Catalysed by biotin---protein ligase: hlcs.
- Biocytin => L-Lysine + Biotin. Biocytin + H2O <=> Biotin + L-Lysine (R01077, EC 3.5.1.12). Catalysed by biotinidase: btd (124879401).
